Cytoskeleton organisation > actin and tubulin folding > CCT chaperonin folding complex > subunit gamma (CCT3)
Physcomitrium patens, MapMan bin assignment (MapMan store resource 542)

Identifier: 20.3.1.3
Parent bin: Cytoskeleton organisation > actin and tubulin folding > CCT chaperonin folding complex

Genes assigned to this bin (3):
- pp3c10_13240v3.1
- pp3c12_7550v3.1
- pp3c4_19980v3.1
